N(7)-methylguanine-tRNA biosynthesis in Mycoplasmopsis alligatoris A21JP2

Class: tRNA modification. Proteins placed by automatic annotation (unreviewed entries).

Member: tRNA (guanine(46)-N(7))-methyltransferase (EC 2.1.1.33). Genes: trmB (MALL_0544, D4XVN2)
  guanosine(46) in tRNA + S-adenosyl-L-methionine = N(7)-methylguanosine(46) in tRNA + S-adenosyl-L-homocysteine [RHEA:42708]
